# Mismatch repair - Tateyamaria sp. SN3-11
KEGG pathway tate03430
Organism: Tateyamaria sp. SN3-11 (Prokaryotes > Bacteria > Alphaproteobacteria > Tateyamaria)
Derived from the reference map by orthology, which does not show that the pathway is active here.
Only part of this genome's gene assignments is listed here.
Class: Genetic Information Processing > Replication and repair

DNA mismatch repair (MMR) is a highly conserved biological pathway that plays a key role in maintaining genomic stability. MMR corrects DNA mismatches generated during DNA replication, thereby preventing mutations from becoming permanent in dividing cells. MMR also suppresses homologous recombination and was recently shown to play a role in DNA damage signaling. Defects in MMR are associated with genome-wide instability, predisposition to certain types of cancer including HNPCC, resistance to certain chemotherapeutic agents, and abnormalities in meiosis and sterility in mammalian systems. The Escherichia coli MMR pathway has been extensively studied and is well characterized. In E. coli, the mismatch-activated MutS-MutL-ATP complex licenses MutH to incise the nearest unmethylated GATC sequence. UvrD and an exonuclease generate a gap. This gap is filled by pol III and DNA ligase. The GATC sites are then methylated by Dam. Several human MMR proteins have been identified based on their homology to E. coli MMR proteins. These include human homologs of MutS and MutL. Although E. coli MutS and MutL proteins are homodimers, human MutS and MutL homologs are heterodimers. The role of hemimethylated dGATC sites as a signal for strand discrimination is not conserved from E. coli to human. Human MMR is presumed to be nick-directed in vivo, and is thought to discriminate daughter and template strands using a strand-specific nick.

## Genes
- ligA (ACMHLQ_21550): DNA ligase (NAD+) [K01972; EC 6.5.1.2]
- dnaE (ACMHLQ_06680): DNA polymerase III subunit alpha [K02337; EC 2.7.7.7]
- dnaN (ACMHLQ_12225): DNA polymerase III subunit beta [K02338; EC 2.7.7.7]
- ssb (ACMHLQ_23665): single-strand DNA-binding protein [K03111]
- mutS (ACMHLQ_12520): DNA mismatch repair protein MutS [K03555]
- mutL (ACMHLQ_10035): DNA mismatch repair protein MutL [K03572]
- xseA (ACMHLQ_04420): exodeoxyribonuclease VII large subunit [K03601; EC 3.1.11.6]
- recJ (ACMHLQ_19675): single-stranded-DNA-specific exonuclease [K07462; EC 3.1.-.-]
